28119.4 (emmamglass/ProbioticsAndWomensHealth): Nitrogen metabolism
Organism: Bacteroides zoogleoformans
4 reactions and 6 genes.
The model file names no subsystems; reactions are grouped by the subsystem or pathway that their identifiers have in BiGG, VMH, KEGG or MetaCyc, so a group may be only a fragment of its pathway.
Gene identifiers with a prefix, such as mew:MSWAN_2151, appear to be sequence matches in KEGG and can belong to other species.

1. Hydroxylamine Reductase (Nadh) (rxn27936_c), EC 1.7.1.10, 1.7.99.1
   Hydroxylamine + NADH + 2 H+ → H2O + NAD + NH3  (cytosol)
   Genes: mew:MSWAN_2151 or bzg:C4H11_07390

2. ATP:carbamate phosphotransferase (rxn01016_c), EC 2.7.2.2
   Carbamate + ATP ⇌ ADP + Carbamoylphosphate  (cytosol)
   Genes: bzg:C4H11_08245 or haxi:HAALTHF_04080n

3. ammonium-hydroxide:NADP+ oxidoreductase (rxn14028_c), EC 1.7.1.4
   Nitrite + 3 NADH + 4 H+ → NH4OH + H2O + 3 NAD  (cytosol)
   Genes: dal:Dalk_2354

4. reduced ferredoxin:dinitrogen oxidoreductase (ATP-hydrolysing) (rxn06874_c), EC 1.18.6.1
   N2 + 16 H2O + 16 ATP + 8 Reducedferredoxin ⇌ 16 ADP + 16 Phosphate + 2 NH3 + 6 H+ + 8 Oxidizedferredoxin + H2  (cytosol)
   Genes: cki:Calkr_1798

Genes: mew:MSWAN_2151, bzg:C4H11_07390, bzg:C4H11_08245, haxi:HAALTHF_04080n, dal:Dalk_2354, cki:Calkr_1798